One subsystem of Gut microbiome atlas model msp_0699, a genome-scale metabolic model of unclassified Clostridiales 4 (metagenomic species pangenome msp_0699): 12 reactions.
The model file names no subsystems; reactions are grouped by the subsystem or pathway that their identifiers have in BiGG, VMH, KEGG or MetaCyc, so a group may be only a fragment of its pathway.

1. L-Leucine:2-oxoglutarate aminotransferase, EC 2.6.1.42, 2.6.1.6, 2.6.1.67
   2-Oxoglutarate + L-Leucine ⇌ L-Glutamate + 4MOP  (cytosol)

2. L-Valine:2-oxoglutarate aminotransferase, EC 2.6.1.42, 2.6.1.6
   2-Oxoglutarate + L-Valine ⇌ L-Glutamate + 3-Methyl-2-oxobutanoate  (cytosol)

3. L-Isoleucine:2-oxoglutarate aminotransferase, EC 2.6.1.42
   2-Oxoglutarate + L-Isoleucine ⇌ L-Glutamate + 3MOP  (cytosol)

4. rxn07434, EC 1.2.4.4
   TPP + H+ + 3MOP → CO2 + 2-Methyl-1-hydroxybutyl-TPP  (cytosol)

5. rxn07435, EC 1.2.4.4
   Lipoamide + 2-Methyl-1-hydroxybutyl-TPP → TPP + S-(2-Methylbutanoyl)-dihydrolipoamide-E  (cytosol)

6. rxn07430, EC 1.2.4.4
   TPP + H+ + 3-Methyl-2-oxobutanoate → CO2 + 2-Methyl-1-hydroxypropyl-TPP  (cytosol)

7. rxn07431, EC 1.2.4.4
   Lipoamide + 2-Methyl-1-hydroxypropyl-TPP → TPP + S-(2-Methylpropionyl)-dihydrolipoamide  (cytosol)

8. rxn07432, EC 1.2.4.4
   TPP + H+ + 4MOP → CO2 + 3-Methyl-1-hydroxybutyl-TPP  (cytosol)

9. rxn07433, EC 1.2.4.4
   Lipoamide + 3-Methyl-1-hydroxybutyl-TPP → TPP + S-(3-Methylbutanoyl)-dihydrolipoamide-E  (cytosol)

10. Propanoyl-CoA:carbon-dioxide ligase (ADP-forming), EC 6.4.1.3
   ATP + Propionyl-CoA + H2CO3 → ADP + Phosphate + H+ + D-methylmalonyl-CoA  (cytosol)

11. (R)-2-Methyl-3-oxopropanoyl-CoA 2-epimerase, EC 5.1.99.1
   L-methylmalonyl-CoA ⇌ D-methylmalonyl-CoA  (cytosol)

12. 3-Methylcrotonoyl-CoA:carbon-dioxide ligase (ADP-forming), EC 6.4.1.4
   ATP + H2CO3 + Dimethylacryloyl-CoA ⇌ ADP + Phosphate + H+ + 3-Methylglutaconyl-CoA  (cytosol)

Subsystem: Valine, leucine and isoleucine degradation